Lateral root development

Organism: Vigna unguiculata
Source: Plant Reactome R-VUN-9030693; GO: lateral root development (GO:0048527)

Inferred computationally, by protein orthology, from the curated rice pathway; names of forms and residue numbers follow that pathway's proteins.

Parent pathway: Root structure development
Child pathways:
- Lateral root initiation (followed by: Lateral root emergence)
- Lateral root emergence

Participating genes (sub-pathways included) (9): Vigun01g138800.v1.2, Vigun01g186700.v1.2, Vigun03g164100.v1.2, Vigun06g076300.v1.2, Vigun06g196900.v1.2, Vigun07g104300.v1.2, Vigun07g116400.v1.2, Vigun07g155400.v1.2, Vigun07g170800.v1.2